Organism: Rattus norvegicus (translated from human by orthology)
Evidence: text mining, prediction, high-throughput screens or automatic expansion of pathway diagrams; not curated as such by hand

Text-mined or predicted regulation:
1. Transcription factors without a cited paper, each regulates transcription of [this gene product]: A0A8I5ZMQ8, Foxp1, Tfap2c [PAZAR, DoRothEA confidence D]; Foxa1 [HOCOMOCO, PAZAR, DoRothEA confidence C]; Hnf4a [ARACNe-GTEx, PAZAR, DoRothEA confidence D]

Target: Pla2g1b
Identifier: P04055
Protein name: Phospholipase A2